sucrose biosynthesis I (from photosynthesis)

Organism: Ostreococcus lucimarinus
Source: OlucimarinusCyc enzyme list, placed on PMN pathways by enzyme name (computationally predicted pathway/genome database)

Reaction steps:
1. 3-phospho-D-glycerate + ATP <=> 3-phospho-D-glyceroyl phosphate + ADP (EC 2.7.2.3; PHOSGLYPHOS-RXN)
   enzyme: phosphoglycerate kinase, encoded by C_CHR_60578, EUGENE.0200010475
2. H+ + 3-phospho-D-glyceroyl phosphate + NADH <=> D-glyceraldehyde 3-phosphate + phosphate + NAD+ (EC 1.2.1.12; GAPOXNPHOSPHN-RXN)
   enzyme: glyceraldehyde-3-phosphate dehydrogenase, encoded by EUGENE.0100010151, E_GWEUK.10.273.1, E_GWEUK.2.357.1
3. glycerone phosphate + D-glyceraldehyde 3-phosphate <=> β-D-fructofuranose 1,6-bisphosphate (EC 4.1.2.13; F16ALDOLASE-RXN)
   enzyme: fructose-bisphosphate aldolase, encoded by FGENESH1_PG.C_CHR_40327, E_GWEUK.3.358.1, FGENESH1_PG.C_CHR_1000256, C_CHR_10000053
4. β-D-fructofuranose 1,6-bisphosphate + H2O => β-D-fructofuranose 6-phosphate + phosphate (EC 3.1.3.11; F16BDEPHOS-RXN; location: periplasm (sensu Gram-negative Bacteria), cytosol)
   enzyme: fructose-1,6-bisphosphatase, encoded by EUGENE.0300010029, GWEUK.3.486.1, FGENESH1_PG.C_CHR_200075, E_GWEUK.9.276.1, FGENESH1_PG.C_CHR_5000102
5. β-D-fructofuranose 6-phosphate <=> α-D-glucose 6-phosphate (EC 5.3.1.9; PGLUCISOM-RXN)
   enzyme: glucose-6-phosphate isomerase, encoded by FGENESH1_PG.C_CHR_11000230
[UDP-α-D-glucose biosynthesis I]
6. D-glucopyranose 6-phosphate <=> α-D-glucopyranose 1-phosphate (EC 5.4.2.2; PHOSPHOGLUCMUT-RXN)
   enzyme: phosphoglucomutase, encoded by E_GWEUK.14.55.1, EUGENE.0100010104
7. α-D-glucopyranose 1-phosphate + UTP + H+ <=> UDP-α-D-glucose + diphosphate (EC 2.7.7.64, 2.7.7.9; GLUC1PURIDYLTRANS-RXN)
   no enzyme is linked to this step in the database
8. UDP-α-D-glucose + β-D-fructofuranose 6-phosphate => sucrose 6F-phosphate + UDP + H+ (EC 2.4.1.14; SUCROSE-PHOSPHATE-SYNTHASE-RXN)
   no enzyme is linked to this step in the database
   follows step 4
9. sucrose 6F-phosphate + H2O => sucrose + phosphate (EC 3.1.3.24; SUCROSE-PHOSPHATASE-RXN)
   enzyme: sucrose phosphate phosphatase, encoded by EUGENE.0100010304

Genes (18): C_CHR_60578, EUGENE.0200010475, EUGENE.0100010151, E_GWEUK.10.273.1, E_GWEUK.2.357.1, FGENESH1_PG.C_CHR_40327, E_GWEUK.3.358.1, FGENESH1_PG.C_CHR_1000256, C_CHR_10000053, EUGENE.0300010029, GWEUK.3.486.1, FGENESH1_PG.C_CHR_200075, E_GWEUK.9.276.1, FGENESH1_PG.C_CHR_5000102, FGENESH1_PG.C_CHR_11000230, E_GWEUK.14.55.1, EUGENE.0100010104, EUGENE.0100010304

Identifier: SUCSYN-PWY
Synonyms: sucrose biosynthesis I (from Calvin cycle intermediates); sucrose biosynthesis I
Pathway class: Sucrose Biosynthesis
Sub-pathways: UDP-α-D-glucose biosynthesis I
Linked pathways: glycerone phosphate -> Calvin-Benson-Bassham cycle; 3-phospho-D-glycerate -> Calvin-Benson-Bassham cycle
Expected taxonomic range: Cyanobacteriota; Viridiplantae
Evidence in the reference record: experimental
References: PMID 21253566, 15012202

Summary (from the reference record of this pathway):
Triose phosphate, the product of photosynthetic carbon fixation, is transported from the chloroplast into the cytoplasm. In the cytoplasm, it is transformed to hexose phosphate by enzymes of the gluconeogenesis pathway. These hexoses are used in sucrose biosynthesis in the cytoplasm. Sucrose is thus the principal product of carbon fixation during photosynthesis. It is the form in which most fixed organic carbon is translocated from photosynthetic tissue to non-photosynthetic organs. Sucrose provides substrates for storage glycosides such as starch and fructans. Storage glycosides including sucrose are mobilized and utilized during seed germination and plant growth. The last step of sucrose biosynthesis involves the enzymatic reaction of either sucrose-6-phosphate phosphorylase, or sucrose synthase. The latter one was speculated not to be the case in vivo. Under most physiological conditions, sucrose synthase is usually assigned a role in sucrose cleavage rather than its synthesis.
